A KEGG organism pathway
Organism: Azospirillum sp. TSH100 (Prokaryotes > Bacteria > Alphaproteobacteria > Azospirillum)
Genes are placed on KEGG's reference pathway by orthology. The organism may not use every step.

## Reaction sequence 1
(1) Chorismate => Anthranilate. Chorismate + Ammonia <=> Anthranilate + Pyruvate + H2O (R00985, EC 4.1.3.27). Catalysed by anthranilate synthase component I: E6C72_09360; anthranilate synthase component II: E6C72_11185; anthranilate synthase: E6C72_09875. Alternatively: Chorismate + L-Glutamine <=> Anthranilate + Pyruvate + L-Glutamate (R00986, EC 4.1.3.27). Catalysed by anthranilate synthase component I: E6C72_09360; anthranilate synthase component II: E6C72_11185; anthranilate synthase: E6C72_09875.
(2) Anthranilate <=> N-(5-Phospho-D-ribosyl)anthranilate. N-(5-Phospho-D-ribosyl)anthranilate + Diphosphate <=> Anthranilate + 5-Phospho-alpha-D-ribose 1-diphosphate (R01073, EC 2.4.2.18). Catalysed by anthranilate phosphoribosyltransferase: trpD (E6C72_11190).
(3) N-(5-Phospho-D-ribosyl)anthranilate <=> 1-(2-Carboxyphenylamino)-1-deoxy-D-ribulose 5-phosphate (R03509, EC 5.3.1.24). Catalysed by phosphoribosylanthranilate isomerase: E6C72_03020.
(4) 1-(2-Carboxyphenylamino)-1-deoxy-D-ribulose 5-phosphate <=> Indoleglycerol phosphate. 1-(2-Carboxyphenylamino)-1-deoxy-D-ribulose 5-phosphate <=> Indoleglycerol phosphate + CO2 + H2O (R03508, EC 4.1.1.48). Catalysed by indole-3-glycerol phosphate synthase: trpC (E6C72_11195).
(5) Indoleglycerol phosphate <=> L-Tryptophan. L-Serine + Indoleglycerol phosphate <=> L-Tryptophan + D-Glyceraldehyde 3-phosphate + H2O (R02722, EC 4.2.1.20). Catalysed by tryptophan synthase alpha chain: E6C72_05150; tryptophan synthase beta chain: trpB (E6C72_05145).

## Reaction sequence 2
(1) Chorismate <=> Prephenate (R01715, EC 5.4.99.5). Catalysed by chorismate mutase / prephenate dehydratase: pheA (E6C72_16880).
(2) Prephenate => Phenylpyruvate. Prephenate <=> Phenylpyruvate + H2O + CO2 (R01373, EC 4.2.1.51, 4.2.1.91). Catalysed by cyclohexadienyl dehydratase: E6C72_03175, E6C72_15275; prephenate dehydratase: E6C72_02780; chorismate mutase / prephenate dehydratase: pheA.
(3) Phenylpyruvate <=> L-Phenylalanine. L-Phenylalanine + 2-Oxoglutarate <=> Phenylpyruvate + L-Glutamate (R00694, EC 2.6.1.1, 2.6.1.57, 2.6.1.9). Catalysed by aspartate aminotransferase: E6C72_03625; histidinol-phosphate aminotransferase: E6C72_09655, E6C72_16885; aromatic-amino-acid transaminase: E6C72_20865.

## Reaction sequence 3
(1) Chorismate <=> Prephenate. Reaction R01715 (pheA), as in step 1 of reaction sequence 2.
(2) Prephenate => L-Arogenate. Oxaloacetate + L-Arogenate <=> L-Aspartate + Prephenate (R01731, EC 2.6.1.57). Catalysed by aromatic-amino-acid transaminase: E6C72_20865.
(3) L-Arogenate => L-Tyrosine. L-Arogenate + NAD+ <=> L-Tyrosine + CO2 + NADH + H+ (R00732, EC 1.3.1.43). Catalysed by cyclohexadieny/prephenate dehydrogenase: E6C72_26190.

## Reaction sequence 4 (genes listed for only part of it)
(1) Phosphoenolpyruvate + D-Erythrose 4-phosphate => 2-Dehydro-3-deoxy-D-arabino-heptonate 7-phosphate. Phosphoenolpyruvate + D-Erythrose 4-phosphate + H2O <=> 2-Dehydro-3-deoxy-D-arabino-heptonate 7-phosphate + Orthophosphate (R01826, EC 2.5.1.54). Catalysed by 3-deoxy-7-phosphoheptulonate synthase: E6C72_16965.
(2) 2-Dehydro-3-deoxy-D-arabino-heptonate 7-phosphate => 3-Dehydroquinate. 2-Dehydro-3-deoxy-D-arabino-heptonate 7-phosphate <=> 3-Dehydroquinate + Orthophosphate (R03083, EC 4.2.3.4). Catalysed by 3-dehydroquinate synthase: E6C72_04835, E6C72_22560.
(3) 3-Dehydroquinate <=> 3-Dehydroshikimate. 3-Dehydroquinate <=> 3-Dehydroshikimate + H2O (R03084, EC 4.2.1.10). Catalysed by 3-dehydroquinate dehydratase II: aroQ (E6C72_08810), aroQ (E6C72_24235).
(4) 3-Dehydroshikimate <=> Shikimate. Shikimate + NADP+ <=> 3-Dehydroshikimate + NADPH + H+ (R02413, EC 1.1.1.25). Catalysed by shikimate dehydrogenase: E6C72_04325, E6C72_04440.
(5) Shikimate => Shikimate 3-phosphate. Reaction R02412. No gene is listed for this step.
(6) Shikimate 3-phosphate <=> 5-O-(1-Carboxyvinyl)-3-phosphoshikimate. Phosphoenolpyruvate + Shikimate 3-phosphate <=> Orthophosphate + 5-O-(1-Carboxyvinyl)-3-phosphoshikimate (R03460, EC 2.5.1.19). Catalysed by 3-phosphoshikimate 1-carboxyvinyltransferase: aroA (E6C72_03160).
(7) 5-O-(1-Carboxyvinyl)-3-phosphoshikimate => Chorismate. 5-O-(1-Carboxyvinyl)-3-phosphoshikimate <=> Chorismate + Orthophosphate (R01714, EC 4.2.3.5). Catalysed by chorismate synthase: aroC (E6C72_00995).

## Reaction sequence 5
(1) Chorismate <=> Prephenate. Reaction R01715 (pheA), as in step 1 of reaction sequence 2.
(2) Prephenate <=> 3-(4-Hydroxyphenyl)pyruvate. Prephenate + NAD+ <=> 3-(4-Hydroxyphenyl)pyruvate + CO2 + NADH + H+ (R01728, EC 1.3.1.12). Catalysed by cyclohexadieny/prephenate dehydrogenase: E6C72_26190.
(3) 3-(4-Hydroxyphenyl)pyruvate <=> L-Tyrosine. L-Tyrosine + 2-Oxoglutarate <=> 3-(4-Hydroxyphenyl)pyruvate + L-Glutamate (R00734, EC 2.6.1.1, 2.6.1.57, 2.6.1.9). Catalysed by aspartate aminotransferase: E6C72_03625; histidinol-phosphate aminotransferase: E6C72_09655, E6C72_16885; aromatic-amino-acid transaminase: E6C72_20865.

## Further reactions
- L-Arogenate => L-Phenylalanine. L-Arogenate <=> L-Phenylalanine + H2O + CO2 (R00691, EC 4.2.1.51, 4.2.1.91). Catalysed by cyclohexadienyl dehydratase: E6C72_03175, E6C72_15275; prephenate dehydratase: E6C72_02780; chorismate mutase / prephenate dehydratase: pheA.
- 3-Dehydroshikimate => 3,4-Dihydroxybenzoate. 3-Dehydroshikimate <=> 3,4-Dihydroxybenzoate + H2O (R01627, EC 4.2.1.118). Catalysed by 3-dehydroshikimate dehydratase: E6C72_24230.
- Shikimate <=> 3-Dehydroshikimate. Shikimate + NAD+ <=> 3-Dehydroshikimate + NADH + H+ (R06847, EC 1.1.1.24). Catalysed by quinate/shikimate dehydrogenase (NAD+): E6C72_24240.
- Indoleglycerol phosphate <=> Indole. Indoleglycerol phosphate <=> Indole + D-Glyceraldehyde 3-phosphate (R02340, EC 4.2.1.20). Catalysed by tryptophan synthase alpha chain: E6C72_05150; tryptophan synthase beta chain: trpB.
- Indole => L-Tryptophan. L-Serine + Indole <=> L-Tryptophan + H2O (R00674, EC 4.2.1.20). Catalysed by tryptophan synthase alpha chain: E6C72_05150; tryptophan synthase beta chain: trpB.
- Quinate <=> 3-Dehydroquinate. Quinate + NAD+ <=> 3-Dehydroquinate + NADH + H+ (R01872, EC 1.1.1.24). Catalysed by quinate/shikimate dehydrogenase (NAD+): E6C72_24240.

Name of this pathway: Phenylalanine, tyrosine and tryptophan biosynthesis - Azospirillum sp. TSH100
KEGG pathway azs00400
Class: Metabolism > Amino acid metabolism

## Modules complete in this genome
- Tryptophan biosynthesis, chorismate => tryptophan (M00023)
- Phenylalanine biosynthesis, chorismate => phenylpyruvate => phenylalanine (M00024)
- Tyrosine biosynthesis, chorismate => arogenate => tyrosine (M00040)
